A KEGG organism pathway
Organism: Kutzneria sp. CA-103260 (Prokaryotes > Bacteria > Actinomycetota > Kutzneria)
The steps and any description are KEGG's general ones. This genome's genes are matched to them by orthology.

## Reaction sequence 1
Step 1: L-Aspartate => Iminoaspartate. L-Aspartate + Oxygen <=> Iminoaspartate + Hydrogen peroxide (R00481, EC 1.4.3.16). Catalysed by L-aspartate oxidase: nadB (JJ691_95250).
Step 2: Iminoaspartate => Quinolinate. Quinolinate + 2 H2O + Orthophosphate <=> Iminoaspartate + Glycerone phosphate (R04292, EC 2.5.1.72). Catalysed by quinolinate synthase: nadA (JJ691_95240).
Step 3: Quinolinate => Nicotinate D-ribonucleotide. Nicotinate D-ribonucleotide + Diphosphate + CO2 <=> Quinolinate + 5-Phospho-alpha-D-ribose 1-diphosphate (R03348, EC 2.4.2.19). Catalysed by nicotinate-nucleotide pyrophosphorylase (carboxylating): nadC (JJ691_95260).
Step 4: Nicotinate D-ribonucleotide <=> Deamino-NAD+. ATP + Nicotinate D-ribonucleotide <=> Diphosphate + Deamino-NAD+ (R03005, EC 2.7.7.18). Catalysed by nicotinate-nucleotide adenylyltransferase: nadD (JJ691_58000).
Step 5: Deamino-NAD+ => NAD+. ATP + Deamino-NAD+ + Ammonia <=> AMP + Diphosphate + NAD+ (R00189, EC 6.3.1.5). Catalysed by NAD+ synthase: nadE (JJ691_13040). Alternatively: ATP + Deamino-NAD+ + L-Glutamine + H2O <=> AMP + Diphosphate + NAD+ + L-Glutamate (R00257, EC 6.3.5.1). Catalysed by NAD+ synthase (glutamine-hydrolysing): JJ691_67040.

## Further reactions
* Nicotinate => 6-Hydroxynicotinate. Nicotinate + H2O + 2 Ferricytochrome <=> 6-Hydroxynicotinate + 2 Ferrocytochrome + 2 H+ (R09473, EC 1.17.2.1). Catalysed by nicotinate dehydrogenase subunit A: JJ691_53320.
* Succinate semialdehyde => Succinate. Succinate semialdehyde + NAD+ + H2O <=> Succinate + NADH + H+ (R00713, EC 1.2.1.16). Catalysed by succinate-semialdehyde dehydrogenase / glutarate-semialdehyde dehydrogenase: gabD2 (JJ691_20340), gabD_1 (JJ691_23850), betB_2 (JJ691_33880), gabD_2 (JJ691_38220), JJ691_43560, JJ691_46970.
* Succinate semialdehyde => Succinate. Succinate semialdehyde + NADP+ + H2O <=> Succinate + NADPH + H+ (R00714, EC 1.2.1.16, 1.2.1.79). Catalysed by succinate-semialdehyde dehydrogenase / glutarate-semialdehyde dehydrogenase: gabD2, gabD_1, betB_2, gabD_2, JJ691_43560, JJ691_46970.
* Nicotinate D-ribonucleotide <=> Nicotinate. Nicotinate D-ribonucleotide + Diphosphate + ADP + Orthophosphate <=> Nicotinate + 5-Phospho-alpha-D-ribose 1-diphosphate + ATP + H2O + H+ (R01724, EC 6.3.4.21). Catalysed by nicotinate phosphoribosyltransferase: JJ691_18170, pncB (JJ691_62450).
* Nicotinate D-ribonucleotide => Nicotinate D-ribonucleoside. Nicotinate D-ribonucleotide + H2O <=> Nicotinate D-ribonucleoside + Orthophosphate (R03346, EC 3.1.3.5). Catalysed by 5'-nucleotidase: JJ691_27540, JJ691_75910; 5'-nucleotidase: nagD (JJ691_72390); 5'/3'-nucleotidase: surE (JJ691_87950).
* Nicotinate D-ribonucleoside <=> Nicotinate. Nicotinate D-ribonucleoside + Orthophosphate <=> Nicotinate + alpha-D-Ribose 1-phosphate + H+ (R02295, EC 2.4.2.1). Catalysed by purine-nucleoside phosphorylase: punA (JJ691_86410).
* Deamino-NAD+ => Nicotinate D-ribonucleotide. Deamino-NAD+ + H2O <=> AMP + Nicotinate D-ribonucleotide (R03004, EC 3.6.1.22). Catalysed by NAD+ diphosphatase: nudC_1 (JJ691_67450), JJ691_99550.
* Nicotinamide => Nicotinate. Nicotinamide + H2O <=> Nicotinate + Ammonia (R01268, EC 3.5.1.19). Catalysed by nicotinamidase/pyrazinamidase: JJ691_62460.
* NAD+ => Nicotinamide D-ribonucleotide. NAD+ + H2O <=> AMP + Nicotinamide D-ribonucleotide (R00103, EC 3.6.1.22). Catalysed by NAD+ diphosphatase: nudC_1, JJ691_99550.
* Nicotinamide D-ribonucleotide <=> NAD+. ATP + Nicotinamide D-ribonucleotide <=> Diphosphate + NAD+ (R00137, EC 2.7.7.18). Catalysed by nicotinate-nucleotide adenylyltransferase: nadD.
* NAD+ => NADP+. ATP + NAD+ <=> ADP + NADP+ (R00104, EC 2.7.1.23). Catalysed by NAD+ kinase: JJ691_00080, JJ691_12930.
* NAD+ <=> NADP+. NADPH + NAD+ <=> NADP+ + NADH (R00112, EC 1.6.1.1). Catalysed by NAD(P) transhydrogenase: udhA (JJ691_92280).
* NAD+ => Nicotinamide. NAD+ + Histone N6-acetyl-L-lysine + H2O <=> Nicotinamide + Histone-L-lysine + O-Acetyl-ADP-ribose + H+ (R10633, EC 2.3.1.286). Catalysed by NAD-dependent protein deacetylase/lipoamidase: JJ691_42840, JJ691_88180.
* NAD+ => Nicotinamide. NAD+ + Protein N6-acetyl-L-lysine + H2O <=> Nicotinamide + Protein lysine + O-Acetyl-ADP-ribose + H+ (R10634, EC 2.3.1.286). Catalysed by NAD-dependent protein deacetylase/lipoamidase: JJ691_42840, JJ691_88180.
* NAD+ <=> NADP+. NADPH + NAD+ + H+ <=> NADP+ + NADH + H+ (R13176, EC 7.1.1.1). Catalysed by proton-translocating NAD(P)+ transhydrogenase subunit alpha: pntA (JJ691_42750); proton-translocating NAD(P)+ transhydrogenase subunit beta: JJ691_42760.
* Nicotinamide D-ribonucleotide => Nicotinate D-ribonucleotide. Nicotinamide D-ribonucleotide + H2O <=> Nicotinate D-ribonucleotide + Ammonia (R02322, EC 3.5.1.42). Catalysed by nicotinamide-nucleotide amidase: JJ691_94340.
* Nicotinamide D-ribonucleotide => Nicotinamide-beta-riboside. Nicotinamide D-ribonucleotide + H2O <=> Nicotinamide-beta-riboside + Orthophosphate (R02323, EC 3.1.3.5). Catalysed by 5'-nucleotidase: JJ691_27540, JJ691_75910; 5'-nucleotidase: nagD; 5'/3'-nucleotidase: surE.
* Nicotinamide-beta-riboside <=> Nicotinamide. Nicotinamide-beta-riboside + Orthophosphate <=> Nicotinamide + alpha-D-Ribose 1-phosphate (R02294, EC 2.4.2.1). Catalysed by purine-nucleoside phosphorylase: punA.

Name of this pathway: Nicotinate and nicotinamide metabolism - Kutzneria sp. CA-103260
KEGG pathway kut00760
Class: Metabolism > Metabolism of cofactors and vitamins

## Modules complete in this genome
* NAD biosynthesis, aspartate => quinolinate => NAD (M00115)
* NAD biosynthesis, tryptophan => quinolinate => NAD (M00912)
